Protein pupylation in Mycolicibacterium madagascariense

Class: Protein modification. Proteins placed by automatic annotation (unreviewed entries).

Other members. Genes: pafA (MMAD_33250, A0A7I7XIM5)
